Pathway: Histidine metabolism - Argentina anserina (silverweed cinquefoil)
KEGG pathway aans00340
Organism: Argentina anserina (silverweed cinquefoil) (Eukaryotes > Plants > Eudicots > Rose family)
Derived from the reference map by orthology, which does not show that the pathway is active here.
Only part of this genome's gene assignments is listed here.
Class: Metabolism > Amino acid metabolism

## Histidine biosynthesis, PRPP => histidine (module M00026, complete in this genome)
(1) 5-Phospho-alpha-D-ribose 1-diphosphate <=> 1-(5-Phospho-D-ribosyl)-ATP. 1-(5-Phospho-D-ribosyl)-ATP + Diphosphate <=> ATP + 5-Phospho-alpha-D-ribose 1-diphosphate (R01071, EC 2.4.2.17). Catalysed by ATP phosphoribosyltransferase: 126787857.
(2) 1-(5-Phospho-D-ribosyl)-ATP => Phosphoribosyl-AMP. Reaction R04035.
(3) Phosphoribosyl-AMP => 5-(5-Phospho-D-ribosylaminoformimino)-1-(5-phosphoribosyl)-imidazole-4-carboxamide. Reaction R04037.
(4) 5-(5-Phospho-D-ribosylaminoformimino)-1-(5-phosphoribosyl)-imidazole-4-carboxamide <=> N-(5'-Phospho-D-1'-ribulosylformimino)-5-amino-1-(5''-phospho-D-ribosyl)-4-imidazolecarboxamide (R04640, EC 5.3.1.16). Catalysed by phosphoribosylformimino-5-aminoimidazole carboxamide ribotide isomerase: 126797528.
(5) N-(5'-Phospho-D-1'-ribulosylformimino)-5-amino-1-(5''-phospho-D-ribosyl)-4-imidazolecarboxamide => D-erythro-1-(Imidazol-4-yl)glycerol 3-phosphate. N-(5'-Phospho-D-1'-ribulosylformimino)-5-amino-1-(5''-phospho-D-ribosyl)-4-imidazolecarboxamide + L-Glutamine <=> D-erythro-1-(Imidazol-4-yl)glycerol 3-phosphate + 1-(5'-Phosphoribosyl)-5-amino-4-imidazolecarboxamide + L-Glutamate (R04558, EC 4.3.2.10). Catalysed by imidazole glycerol-phosphate synthase: 126785993.
(6) D-erythro-1-(Imidazol-4-yl)glycerol 3-phosphate => 3-(Imidazol-4-yl)-2-oxopropyl phosphate. D-erythro-1-(Imidazol-4-yl)glycerol 3-phosphate <=> 3-(Imidazol-4-yl)-2-oxopropyl phosphate + H2O (R03457, EC 4.2.1.19). Catalysed by imidazoleglycerol-phosphate dehydratase: 126790335.
(7) 3-(Imidazol-4-yl)-2-oxopropyl phosphate <=> L-Histidinol phosphate. L-Histidinol phosphate + 2-Oxoglutarate <=> 3-(Imidazol-4-yl)-2-oxopropyl phosphate + L-Glutamate (R03243, EC 2.6.1.9). Catalysed by histidinol-phosphate aminotransferase: 126801804.
(8) L-Histidinol phosphate => L-Histidinol. L-Histidinol phosphate + H2O <=> L-Histidinol + Orthophosphate (R03013, EC 3.1.3.15). Catalysed by inositol-phosphate phosphatase / L-galactose 1-phosphate phosphatase / histidinol-phosphatase: 126783890.
(9) L-Histidinol => L-Histidinal. L-Histidinol + NAD+ <=> L-Histidinal + NADH + H+ (R03012, EC 1.1.1.23). Catalysed by histidinol dehydrogenase: 126786262.
(10) L-Histidinal => L-Histidine. L-Histidinal + H2O + NAD+ <=> L-Histidine + NADH + H+ (R01163, EC 1.1.1.23). Catalysed by histidinol dehydrogenase: 126786262.

## Further reactions
L-Glutamate + L-Cysteine => gamma-L-Glutamyl-L-cysteine. ATP + L-Glutamate + L-Cysteine <=> ADP + Orthophosphate + gamma-L-Glutamyl-L-cysteine (R00894, EC 6.3.2.2). Catalysed by glutamate---cysteine ligase: 126796428.
Imidazole-4-acetaldehyde => Imidazole-4-acetate. Imidazole-4-acetaldehyde + NAD+ + H2O <=> Imidazole-4-acetate + NADH + H+ (R04065, EC 1.2.1.3). Catalysed by aldehyde dehydrogenase (NAD+): 126783566, 126790303, 126794357, 126798733, 126800451, 126804985; aldehyde dehydrogenase family 7 member A1: 126804059.
Carnosine => beta-Alanyl-N(pi)-methyl-L-histidine. S-Adenosyl-L-methionine + Carnosine <=> S-Adenosyl-L-homocysteine + beta-Alanyl-N(pi)-methyl-L-histidine (R02144, EC 2.1.1.22). Catalysed by carnosine N-methyltransferase: 126798136.

## Modules complete in this genome
Histidine biosynthesis, PRPP => histidine (M00026)
